Photosynthesis > photophosphorylation > photosystem II > PS-II complex > oxygen-evolving center (OEC) extrinsic components > component OEC23/PsbP
Erigeron canadensis, MapMan bin assignment (PLAZA 5.0)

Identifier: 1.1.1.2.2.2
Parent bin: Photosynthesis > photophosphorylation > photosystem II > PS-II complex > oxygen-evolving center (OEC) extrinsic components

Genes assigned to this bin (2):
- ECA234G0286
- ECA246G2888
